Glycogen biosynthesis in Lacrimispora celerecrescens

Class: Glycan biosynthesis. Proteins placed by automatic annotation (unreviewed entries).

Member: glucose-1-phosphate adenylyltransferase (EC 2.7.7.27). Genes: glgC (IO98_19950, A0A084JG59)
  alpha-D-glucose 1-phosphate + ATP + H(+) = ADP-alpha-D-glucose + diphosphate [RHEA:12120]
Member: starch synthase (EC 2.4.1.21). Genes: glgA (IO98_00790, A0A084JS16)
  [(1->4)-alpha-D-glucosyl](n) + ADP-alpha-D-glucose = [(1->4)-alpha-D-glucosyl](n+1) + ADP + H(+) [RHEA:18189]
Other members. Genes: glgB (IO98_19920, A0A084JG54), glgB (IO98_02150, A0A084JRC4)
